Biosynthesis of unsaturated fatty acids - Fusarium falciforme
KEGG pathway ffc01040
Organism: Fusarium falciforme (Eukaryotes > Fungi > Ascomycetes > Sordariomycetes)
Projected from a reference pathway through KEGG orthologs, so not all of it need apply to this organism.
Class: Metabolism > Lipid metabolism

Reactions
  (6Z,9Z,12Z,15Z,18Z,21Z)-3-Oxotetracosahexaenoyl-CoA => (4Z,7Z,10Z,13Z,16Z,19Z)-Docosahexaenoyl-CoA. (4Z,7Z,10Z,13Z,16Z,19Z)-Docosahexaenoyl-CoA + Acetyl-CoA <=> CoA + (6Z,9Z,12Z,15Z,18Z,21Z)-3-Oxotetracosahexaenoyl-CoA (R07937, EC 2.3.1.16, 2.3.1.176). Catalysed by acetyl-CoA acyltransferase 1: NCS54_00295200, NCS54_00362600, NCS54_00748100, NCS54_00798400, NCS54_01231400; sterol carrier protein 2: NCS54_00655600.
  (6Z,9Z,12Z,15Z,18Z)-3-Oxotetracosapentaenoyl-CoA => (4Z,7Z,10Z,13Z,16Z)-Docosapentaenoyl-CoA. (4Z,7Z,10Z,13Z,16Z)-Docosapentaenoyl-CoA + Acetyl-CoA <=> CoA + (6Z,9Z,12Z,15Z,18Z)-3-Oxotetracosapentaenoyl-CoA (R07953, EC 2.3.1.16, 2.3.1.176). Catalysed by acetyl-CoA acyltransferase 1: NCS54_00295200, NCS54_00362600, NCS54_00748100, NCS54_00798400, NCS54_01231400; sterol carrier protein 2: NCS54_00655600.
  Palmitoyl-CoA => 3-Oxostearoyl-CoA + CO2 + CoA. Malonyl-CoA + Palmitoyl-CoA <=> 3-Oxostearoyl-CoA + CoA + CO2 (R07758, EC 2.3.1.199). Catalysed by fatty acid elongase 3: NCS54_01144800.
  3-Oxostearoyl-CoA + NADPH + H+ => NADP+ + 3-Hydroxyoctadecanoyl-CoA. 3-Oxostearoyl-CoA + NADPH + H+ <=> 3-Hydroxyoctadecanoyl-CoA + NADP+ (R07759, EC 1.1.1.330). Catalysed by 17beta-estradiol 17-dehydrogenase / very-long-chain 3-oxoacyl-CoA reductase: NCS54_01022500.
  3-Hydroxyoctadecanoyl-CoA => (2E)-Octadecenoyl-CoA. 3-Hydroxyoctadecanoyl-CoA <=> (2E)-Octadecenoyl-CoA + H2O (R07760, EC 4.2.1.134). Catalysed by very-long-chain (3R)-3-hydroxyacyl-CoA dehydratase: NCS54_00581900, NCS54_00922100.
  NADPH + H+ + (2E)-Octadecenoyl-CoA => Stearoyl-CoA. (2E)-Octadecenoyl-CoA + NADPH + H+ <=> Stearoyl-CoA + NADP+ (R07761, EC 1.3.1.93). Catalysed by very-long-chain enoyl-CoA reductase: NCS54_00129600.
  Stearoyl-CoA => Oleoyl-CoA. Stearoyl-CoA + 2 Ferrocytochrome b5 + Oxygen + 2 H+ <=> Oleoyl-CoA + 2 Ferricytochrome b5 + 2 H2O (R02222, EC 1.14.19.1). Catalysed by stearoyl-CoA desaturase (Delta-9 desaturase): NCS54_00243600.
  Links Oleoyl-CoA and Linoleoyl-CoA. Oleoyl-CoA + 2 Ferrocytochrome b5 + Oxygen + 2 H+ <=> Linoleoyl-CoA + 2 Ferricytochrome b5 + 2 H2O (R11043, EC 1.14.19.6). Catalysed by omega-6 fatty acid desaturase / acyl-lipid omega-6 desaturase (Delta-12 desaturase): NCS54_00197700.
  Links Linoleoyl-CoA and (9Z,12Z,15Z)-Octadecatrienoyl-CoA. Linoleoyl-CoA + 2 Ferrocytochrome b5 + Oxygen + 2 H+ <=> (9Z,12Z,15Z)-Octadecatrienoyl-CoA + 2 Ferricytochrome b5 + 2 H2O (R12205, EC 1.14.19.-). Catalysed by bifunctional Delta-12/omega-3 fatty acid desaturase: NCS54_00495900.
  Palmitoyl-CoA => Palmitoleoyl-CoA. Palmitoyl-CoA + 2 Ferrocytochrome b5 + Oxygen + 2 H+ <=> Palmitoleoyl-CoA + 2 Ferricytochrome b5 + 2 H2O (R12173, EC 1.14.19.1). Catalysed by stearoyl-CoA desaturase (Delta-9 desaturase): NCS54_00243600.

Other genes on the map
  NCS54_00916600: Acyl-coenzyme

Modules complete in this genome
  Fatty acid elongation in endoplasmic reticulum (M00415)
